# Sopen01g001650 targets (part 2 of 2)

Organism: Solanum pennellii
Source: PlantRegMap
Method: promoter scan with the factor's binding motif, no further support

Genes with the motif in their promoter, continued:
Sopen04g027670, Sopen02g026990, Sopen01g042400, Sopen04g004300, Sopen07g034220, Sopen01g052650, Sopen12g034470, Sopen05g007790, Sopen03g013190, Sopen08g022940, Sopen06g034480, Sopen09g009370, Sopen12g034150, Sopen07g009430, Sopen04g034650, Sopen09g023340, Sopen07g034740, Sopen03g020910, Sopen02g025460, Sopen08g004640, Sopen01g025940, Sopen02g025700, Sopen10g003220, Sopen11g025580, Sopen04g032910,
Sopen12g015460, Sopen04g019520, Sopen07g002020, Sopen04g014990, Sopen02g006210, Sopen09g016820, Sopen09g023230, Sopen10g010580, Sopen01g050290, Sopen07g011690, Sopen04g008330, Sopen05g022030, Sopen08g003580, Sopen00g004550, Sopen03g004560, Sopen10g026500, Sopen05g006820, Sopen11g010210, Sopen12g013530, Sopen02g017030, Sopen08g017710, Sopen03g031370, Sopen12g027120, Sopen08g021940, Sopen07g018320,
Sopen01g035150, Sopen06g007150, Sopen03g023390, Sopen12g033600, Sopen04g007520, Sopen00g008170, Sopen03g039360, Sopen04g013150, Sopen02g009600, Sopen10g030790, Sopen06g030870, Sopen12g009800, Sopen00g011240, Sopen09g030440, Sopen12g029510, Sopen01g052060, Sopen00g004120, Sopen11g009670, Sopen00g008870, Sopen06g010410, Sopen03g027220, Sopen09g031190, Sopen07g030680, Sopen04g036080, Sopen03g027260,
Sopen10g025720, Sopen05g015830, Sopen10g021710, Sopen08g030040, Sopen02g036590, Sopen08g028540, Sopen07g021980, Sopen12g031320, Sopen03g031770, Sopen07g022550, Sopen04g010800, Sopen07g031740, Sopen01g047990, Sopen04g021130, Sopen07g027720, Sopen01g044910, Sopen02g014200, Sopen10g020170, Sopen03g032790, Sopen10g010910, Sopen02g020570, Sopen10g030150, Sopen05g019600, Sopen01g047160, Sopen05g001490,
Sopen03g039840, Sopen04g022580, Sopen05g026720, Sopen01g020310, Sopen00g002220, Sopen01g032850, Sopen09g034130, Sopen01g036730, Sopen06g034230, Sopen12g032090, Sopen02g024180, Sopen00g007610, Sopen07g021390, Sopen01g036390, Sopen04g030260, Sopen00g007560, Sopen12g032070, Sopen06g035130, Sopen00g010260, Sopen02g028630, Sopen04g032240, Sopen10g019470, Sopen04g032030, Sopen10g024210, Sopen03g014220,
Sopen04g029690, Sopen07g015770, Sopen10g008800, Sopen01g043570, Sopen12g005490, Sopen12g034350, Sopen04g027330, Sopen00g014400, Sopen12g013760, Sopen01g035930, Sopen01g035480, Sopen11g006780, Sopen04g027190, Sopen04g011950, Sopen03g015560, Sopen12g025300, Sopen04g015790, Sopen02g025820, Sopen01g031970, Sopen11g004850, Sopen04g021110, Sopen03g038670, Sopen00g014430, Sopen03g008240, Sopen08g004850,
Sopen04g010260, Sopen04g024410, Sopen02g005960, Sopen08g008480, Sopen00g013840, Sopen03g020700, Sopen07g003180, Sopen10g006940, Sopen05g034740, Sopen02g002320, Sopen04g023130, Sopen07g033040, Sopen02g026530, Sopen11g028850, Sopen02g012450, Sopen09g035900, Sopen05g009030, Sopen02g030900, Sopen01g009180, Sopen08g018940, Sopen01g046720, Sopen05g008320, Sopen01g036020, Sopen01g046890, Sopen03g014620,
Sopen02g001010, Sopen09g020370, Sopen03g017200, Sopen11g004640, Sopen02g030320, Sopen10g006930, Sopen06g015050, Sopen03g025470, Sopen08g001230, Sopen11g021220, Sopen04g032980, Sopen09g011410, Sopen09g008820, Sopen02g032970, Sopen07g032380, Sopen06g025810, Sopen08g028490, Sopen09g016510, Sopen04g021100, Sopen11g030820, Sopen08g030610, Sopen03g029040, Sopen06g022930, Sopen09g014160, Sopen03g017860,
Sopen01g026810, Sopen01g002700, Sopen03g014140, Sopen09g031980, Sopen01g003300, Sopen11g003920, Sopen02g006240, Sopen07g009450, Sopen10g007570, Sopen06g019170, Sopen09g011040, Sopen05g005710, Sopen00g013800, Sopen01g020730, Sopen11g022660, Sopen12g031850, Sopen04g003850, Sopen02g003630, Sopen11g024930, Sopen10g002080, Sopen07g008230, Sopen10g029960, Sopen12g001240, Sopen06g032460, Sopen03g037370,
Sopen03g010900, Sopen06g003470, Sopen01g048340, Sopen00g004620, Sopen03g004820, Sopen08g025890, Sopen06g021720, Sopen09g002100, Sopen10g009960, Sopen03g005860, Sopen02g023580, Sopen01g029650, Sopen05g005370, Sopen06g035450, Sopen04g005390, Sopen00g007640, Sopen02g030870, Sopen00g005760, Sopen11g025850, Sopen02g033050, Sopen09g030410, Sopen07g025510, Sopen11g010400, Sopen06g012620, Sopen12g004370,
Sopen06g008660, Sopen08g016690, Sopen01g020210, Sopen07g032610, Sopen10g029940, Sopen03g004400, Sopen01g050040, Sopen04g031790, Sopen04g003770, Sopen01g003580, Sopen10g026650, Sopen06g006360, Sopen03g024840, Sopen02g021340, Sopen08g018010, Sopen10g026640, Sopen12g001020, Sopen09g028780, Sopen03g002320, Sopen11g005440, Sopen02g001760, Sopen00g003650, Sopen01g041800, Sopen08g008680, Sopen01g050300,
Sopen04g009920, Sopen10g007400, Sopen03g006700, Sopen12g024030, Sopen10g025140, Sopen00g002330, Sopen08g022480, Sopen11g019070, Sopen07g010150, Sopen05g009640, Sopen03g025720, Sopen06g020880, Sopen08g024500, Sopen01g020830, Sopen10g019320, Sopen04g019860, Sopen10g035430, Sopen12g031440, Sopen05g032730, Sopen03g013940, Sopen10g031130, Sopen07g027750, Sopen09g030190, Sopen12g018380, Sopen07g011490,
Sopen01g002280, Sopen12g019950, Sopen11g005600, Sopen07g021810, Sopen03g036210, Sopen01g051460, Sopen07g031620, Sopen02g019720, Sopen00g012230, Sopen07g008220, Sopen04g012800, Sopen09g004880, Sopen11g002620, Sopen04g022310, Sopen11g013580, Sopen06g026640, Sopen05g010310, Sopen01g004060, Sopen03g007730, Sopen07g022270, Sopen02g035360, Sopen12g023350, Sopen10g031680, Sopen01g034590, Sopen01g040540,
Sopen09g019010, Sopen05g032780, Sopen11g018340, Sopen09g021370, Sopen05g003150, Sopen01g054330, Sopen07g023630, Sopen08g011550, Sopen09g029720, Sopen11g029550, Sopen05g033280, Sopen09g029890, Sopen11g025010, Sopen06g017510, Sopen09g030820, Sopen12g033990, Sopen08g012580, Sopen06g015280, Sopen03g022610, Sopen01g008150, Sopen05g015390, Sopen03g029820, Sopen12g008610, Sopen11g016760, Sopen08g012110,
Sopen09g034350, Sopen01g002010, Sopen01g044960, Sopen12g022640, Sopen04g028990, Sopen03g010390, Sopen12g022080, Sopen10g004610, Sopen08g001900, Sopen05g033220, Sopen00g007010, Sopen07g033490, Sopen08g002560, Sopen01g043350, Sopen08g005380, Sopen12g003180, Sopen04g014730, Sopen03g018480, Sopen03g009130, Sopen09g025830, Sopen04g006240, Sopen12g016730, Sopen00g008910, Sopen05g021970, Sopen04g033130,
Sopen04g035520, Sopen05g008610, Sopen12g017300, Sopen10g003950, Sopen07g033800, Sopen01g030300, Sopen06g014810, Sopen11g014890, Sopen09g005400, Sopen09g015050, Sopen10g010870, Sopen04g010400, Sopen08g021720, Sopen00g002010, Sopen07g009360, Sopen09g006230, Sopen04g016510, Sopen02g025660, Sopen07g009440, Sopen10g001870, Sopen07g018530, Sopen01g003270, Sopen09g004180, Sopen12g005110, Sopen09g031060,
Sopen05g009850, Sopen04g035180, Sopen06g002080, Sopen05g003040, Sopen11g028060, Sopen08g026780, Sopen01g011830, Sopen08g030060, Sopen08g025110, Sopen07g029930, Sopen09g017300, Sopen08g005120, Sopen01g007490, Sopen10g035350, Sopen02g028200, Sopen02g037050, Sopen01g006220, Sopen04g028090, Sopen12g025130, Sopen05g028070, Sopen03g025540, Sopen12g013300, Sopen01g036060, Sopen01g001820, Sopen01g033470,
Sopen05g027180, Sopen11g018180, Sopen12g034830, Sopen02g020760, Sopen09g027050, Sopen03g040830, Sopen10g024340, Sopen08g031090, Sopen05g020070, Sopen06g017890, Sopen09g022420, Sopen01g004150, Sopen04g029680, Sopen02g037440, Sopen09g013550, Sopen07g003130, Sopen08g014540, Sopen08g001390, Sopen12g010000, Sopen00g011120, Sopen01g017930, Sopen00g001800, Sopen05g020280, Sopen05g033570, Sopen06g012190,
Sopen12g002460, Sopen07g002340, Sopen04g005420, Sopen12g028760, Sopen04g021710, Sopen01g016850, Sopen11g007770, Sopen03g003230, Sopen01g042040, Sopen06g035720, Sopen04g030490, Sopen11g014960, Sopen01g003810, Sopen11g022500, Sopen11g027550, Sopen07g027830, Sopen11g028300, Sopen01g048630, Sopen01g014500, Sopen01g021470, Sopen11g003180, Sopen12g024730, Sopen12g031820, Sopen07g006100, Sopen00g012150,
Sopen01g042390, Sopen05g004590, Sopen03g034740, Sopen04g023640, Sopen10g003150, Sopen01g041520, Sopen03g023420, Sopen04g034060, Sopen01g020710, Sopen02g011250, Sopen11g017970, Sopen00g014370, Sopen06g028150, Sopen12g031780, Sopen05g016130, Sopen01g047030, Sopen01g007250, Sopen06g009290, Sopen06g004890, Sopen02g009770, Sopen04g010010, Sopen12g034570, Sopen05g032610, Sopen10g024670, Sopen03g001770,
Sopen00g009480, Sopen03g039730, Sopen02g026770, Sopen08g005840, Sopen06g012510, Sopen00g011950, Sopen03g026870, Sopen07g004070, Sopen01g045610, Sopen04g010020, Sopen03g015330, Sopen07g014500, Sopen04g030020, Sopen08g027110, Sopen08g031120, Sopen02g010190, Sopen01g053930, Sopen10g022100, Sopen02g018700, Sopen04g002980, Sopen03g003660, Sopen08g019040, Sopen08g001700, Sopen12g008470, Sopen11g015900,
Sopen07g011970, Sopen11g025800, Sopen12g018220, Sopen00g010620, Sopen03g031440, Sopen02g012050, Sopen07g032200, Sopen08g023160, Sopen00g008900, Sopen12g009930, Sopen09g031380, Sopen06g002270, Sopen11g016390, Sopen12g025540, Sopen02g005970, Sopen02g013570, Sopen03g012980, Sopen04g021330, Sopen10g035380, Sopen08g001250, Sopen10g023200, Sopen11g002170, Sopen03g001380, Sopen12g005930, Sopen09g019030,
Sopen03g041730, Sopen03g001390, Sopen01g029260, Sopen11g002280, Sopen08g018460, Sopen10g014780, Sopen05g012700, Sopen03g008040, Sopen09g022950, Sopen11g029970, Sopen09g005130, Sopen04g026210, Sopen12g023220, Sopen01g034000, Sopen08g026820, Sopen10g023250, Sopen00g013610, Sopen01g014070, Sopen10g018490, Sopen07g033880, Sopen02g038810, Sopen02g027200, Sopen11g028860, Sopen04g030440, Sopen11g010710,
Sopen11g013160, Sopen12g020340, Sopen01g053630, Sopen00g004970, Sopen02g031700, Sopen04g001310, Sopen05g027150, Sopen02g022140, Sopen06g028630, Sopen09g026570, Sopen06g034190, Sopen01g018710, Sopen03g027610, Sopen03g037560, Sopen07g021220, Sopen02g010140, Sopen11g025760, Sopen09g023150, Sopen05g031750, Sopen06g003080, Sopen03g011370, Sopen02g037630, Sopen11g017110, Sopen02g031710, Sopen12g022210,
Sopen01g030180, Sopen07g030400, Sopen11g021190, Sopen05g026240, Sopen01g036970, Sopen06g033550, Sopen06g021030, Sopen05g023630, Sopen07g021250, Sopen05g016280, Sopen11g019390, Sopen11g023980, Sopen03g006170, Sopen04g020490, Sopen12g015840, Sopen05g034510, Sopen00g010070, Sopen12g031530, Sopen06g027130, Sopen12g014220, Sopen03g039170, Sopen10g033880, Sopen11g001300, Sopen06g003070, Sopen07g019840,
Sopen06g027170, Sopen03g038940, Sopen07g020870, Sopen10g015090, Sopen00g012500, Sopen06g017730, Sopen03g007310, Sopen04g003470, Sopen07g033430, Sopen04g005850, Sopen02g036030, Sopen04g035370, Sopen03g008980, Sopen07g009520, Sopen04g016220, Sopen04g028320, Sopen09g002930, Sopen08g005110, Sopen01g032620, Sopen09g009790, Sopen08g025940, Sopen05g002340, Sopen04g027090, Sopen05g001030, Sopen09g032470,
Sopen05g026200, Sopen06g014100, Sopen10g020060, Sopen02g018950, Sopen00g005540, Sopen05g002570, Sopen07g029580, Sopen06g023680, Sopen02g019790, Sopen02g026250, Sopen06g024880, Sopen02g012110, Sopen06g030580, Sopen11g006340, Sopen08g003040, Sopen05g033200, Sopen07g032440, Sopen08g001500, Sopen04g020450, Sopen02g023160, Sopen01g050650, Sopen10g020960, Sopen05g023270, Sopen01g016600, Sopen08g028690,
Sopen04g028670, Sopen09g017480, Sopen03g008260, Sopen01g037730, Sopen11g006900, Sopen02g013360, Sopen02g017860, Sopen06g004880, Sopen11g030400, Sopen11g026420, Sopen05g001730, Sopen02g034350, Sopen10g030590, Sopen12g009510, Sopen04g035030, Sopen02g036820, Sopen05g031990, Sopen10g028950, Sopen04g030150, Sopen07g013040, Sopen06g033600, Sopen04g009550, Sopen05g006920, Sopen07g003340, Sopen11g006890,
Sopen11g018960, Sopen12g014420, Sopen01g038540, Sopen07g015060, Sopen01g048550, Sopen08g029200, Sopen01g038320, Sopen02g007910, Sopen01g021490, Sopen01g036190, Sopen06g022280, Sopen01g040370, Sopen12g021180, Sopen11g026140, Sopen10g025270, Sopen06g003900, Sopen03g005910, Sopen02g014810, Sopen12g032010, Sopen06g011160, Sopen01g028210, Sopen05g017670, Sopen08g020080, Sopen12g024010, Sopen02g013690,
Sopen07g004790, Sopen04g024450, Sopen08g020020, Sopen11g027610, Sopen11g016800, Sopen03g026030, Sopen06g029210, Sopen00g002770, Sopen10g005180, Sopen10g006440, Sopen01g017440, Sopen01g002070, Sopen09g011440, Sopen06g015220, Sopen01g045490, Sopen11g011140, Sopen00g005660, Sopen01g042990, Sopen01g001490, Sopen03g023550, Sopen10g021630, Sopen03g036890, Sopen12g018400, Sopen12g009400, Sopen01g014700,
Sopen08g030890, Sopen08g013550, Sopen04g029290, Sopen03g040140, Sopen10g026000, Sopen06g014670, Sopen08g025060, Sopen06g029660, Sopen00g001680, Sopen02g003110, Sopen10g009370, Sopen07g019380, Sopen12g018710, Sopen10g013970, Sopen08g005970, Sopen04g026820, Sopen02g007770, Sopen01g008900, Sopen01g041490, Sopen07g033390, Sopen03g027590, Sopen04g003600, Sopen01g030660, Sopen03g041380, Sopen03g007500,
Sopen03g010640, Sopen02g022620, Sopen11g004050, Sopen01g051840, Sopen01g045850, Sopen12g008160, Sopen07g026850, Sopen01g048350, Sopen02g003090, Sopen00g011570, Sopen12g001980, Sopen01g049920, Sopen07g003860, Sopen01g030170, Sopen01g002140, Sopen11g010200, Sopen00g007660, Sopen07g031510, Sopen00g001850, Sopen11g006990, Sopen07g011860, Sopen11g018050, Sopen09g008810, Sopen04g035740, Sopen01g021150,
Sopen06g020370, Sopen06g015570, Sopen06g012770, Sopen05g015210, Sopen05g005640, Sopen01g030830, Sopen07g013310, Sopen02g014310, Sopen06g019910, Sopen02g017230, Sopen01g008570, Sopen07g021230, Sopen03g034420, Sopen03g021040, Sopen09g008890, Sopen06g028230, Sopen04g035060, Sopen00g001690, Sopen01g042790, Sopen10g002240, Sopen00g006750, Sopen00g012260, Sopen07g011270, Sopen12g001390, Sopen07g007940,
Sopen08g020990, Sopen03g041680, Sopen01g045620, Sopen01g040680, Sopen06g033390, Sopen02g030940, Sopen03g016150, Sopen05g020450, Sopen01g029980, Sopen01g010250, Sopen02g028490, Sopen06g024100, Sopen09g002080, Sopen05g032350, Sopen05g001870, Sopen02g010650, Sopen06g017040, Sopen03g035500, Sopen00g002270, Sopen12g007190, Sopen08g025280, Sopen00g009810, Sopen06g017400, Sopen07g022400, Sopen05g010840,
Sopen02g019950, Sopen00g007490, Sopen12g032000, Sopen05g034110, Sopen05g020010, Sopen03g035560, Sopen06g025250, Sopen05g012660, Sopen04g009250, Sopen09g020600, Sopen09g035240, Sopen01g053240, Sopen01g034420, Sopen09g005190, Sopen04g003800, Sopen09g032330, Sopen10g003480, Sopen03g038310, Sopen02g025390, Sopen02g022440, Sopen05g028000, Sopen05g028890, Sopen10g018730, Sopen00g002460, Sopen03g038680,
Sopen05g003860, Sopen04g017940, Sopen04g010380, Sopen11g007390, Sopen12g015360, Sopen00g004850, Sopen05g032240, Sopen03g003210, Sopen04g021190, Sopen02g005760, Sopen12g005420, Sopen05g026000, Sopen00g002310, Sopen05g003110, Sopen02g014390, Sopen02g017070, Sopen09g004660, Sopen00g009920, Sopen07g023670, Sopen01g007210, Sopen06g009560, Sopen05g010490, Sopen08g008990, Sopen03g018820, Sopen12g011730,
Sopen12g031160, Sopen10g002190, Sopen09g001590, Sopen03g036910, Sopen07g009480, Sopen08g026200, Sopen03g001300, Sopen06g020260, Sopen12g016740, Sopen07g023190, Sopen09g030950, Sopen06g001130, Sopen06g008290, Sopen02g013930, Sopen01g051260, Sopen08g017760, Sopen08g009610, Sopen07g002890, Sopen05g022630, Sopen11g008450, Sopen09g005570, Sopen04g018090, Sopen10g032640, Sopen04g005140, Sopen07g024170,
Sopen03g030050, Sopen12g014620, Sopen07g004550, Sopen10g015620, Sopen02g030930, Sopen04g001190, Sopen02g015460, Sopen02g031080, Sopen11g010750, Sopen05g006590, Sopen10g033800, Sopen05g005530, Sopen08g002550, Sopen05g003210, Sopen04g013620, Sopen04g006230, Sopen08g005670, Sopen11g006620, Sopen04g024990, Sopen03g004500, Sopen09g033920, Sopen06g030190, Sopen01g039070, Sopen05g021590, Sopen01g053880,
Sopen05g027500, Sopen06g010260, Sopen10g035030, Sopen09g008460, Sopen02g005900, Sopen12g019530, Sopen02g001160, Sopen04g008580, Sopen01g048330, Sopen05g029470, Sopen02g018550, Sopen04g025430, Sopen00g009890, Sopen09g017960, Sopen04g004490, Sopen01g043200, Sopen03g007060, Sopen09g035260, Sopen12g012280, Sopen10g031730, Sopen07g034390, Sopen04g005220, Sopen11g028620, Sopen09g032870, Sopen03g030100,
Sopen01g004320, Sopen01g035660, Sopen11g009190, Sopen03g036000, Sopen03g003240, Sopen08g029360, Sopen04g035840, Sopen03g040880, Sopen04g003890, Sopen00g001810, Sopen01g048650, Sopen02g004310, Sopen03g030510, Sopen05g030240, Sopen06g007650, Sopen02g018650, Sopen06g033910, Sopen09g026200, Sopen08g003670, Sopen08g001760, Sopen09g020270, Sopen11g005140, Sopen03g021990, Sopen03g038210, Sopen09g028740,
Sopen11g011720, Sopen03g034900, Sopen12g004570, Sopen05g012280, Sopen05g002860, Sopen09g015260, Sopen03g034490, Sopen00g002490, Sopen00g009520, Sopen10g003170, Sopen06g035470, Sopen04g019850, Sopen00g006320, Sopen06g001560, Sopen08g028350, Sopen11g001580, Sopen07g007970, Sopen08g031310, Sopen02g029040, Sopen06g024950, Sopen04g023020, Sopen01g044660, Sopen09g026860, Sopen03g028930, Sopen02g038820,
Sopen02g032350, Sopen12g032780, Sopen11g019840, Sopen09g011240, Sopen01g021120, Sopen06g010880, Sopen08g018030, Sopen01g046640, Sopen05g019770, Sopen01g044510, Sopen11g004570, Sopen02g035010, Sopen05g025200, Sopen04g027420, Sopen04g034810, Sopen05g001200, Sopen05g007260, Sopen02g027700, Sopen09g005360, Sopen04g023550, Sopen07g011960, Sopen12g031370, Sopen10g012070, Sopen06g010630, Sopen10g020090,
Sopen02g038450, Sopen07g029150, Sopen04g026910, Sopen01g009400, Sopen12g020280, Sopen07g004430, Sopen04g029330, Sopen12g018840, Sopen09g013430, Sopen00g010950, Sopen03g023370, Sopen04g034880, Sopen09g033780, Sopen00g003840, Sopen09g032490, Sopen06g030060, Sopen00g002260, Sopen00g012630, Sopen06g035890, Sopen07g007460, Sopen04g026040, Sopen00g005600, Sopen05g007410, Sopen02g023500, Sopen11g020750,
Sopen11g011860, Sopen06g033760, Sopen01g047500, Sopen11g013110, Sopen10g034080, Sopen09g022310, Sopen04g003970, Sopen11g026720, Sopen07g003120, Sopen09g023780, Sopen05g002500, Sopen08g008230, Sopen05g017250, Sopen08g018510, Sopen00g008850, Sopen01g048920, Sopen01g023700, Sopen06g024550, Sopen01g010210, Sopen00g011490, Sopen07g008390
